Pathway: Purine metabolism - Acetobacter tropicalis
KEGG pathway ato00230
Organism: Acetobacter tropicalis (Prokaryotes > Bacteria > Alphaproteobacteria > Acetobacter)
Genes are placed on KEGG's reference pathway by orthology. The organism may not use every step.
Class: Metabolism > Nucleotide metabolism

[De novo purine biosynthesis, PRPP + glutamine => IMP (module M00048, complete in this genome)]
Step 1: 5-Phospho-alpha-D-ribose 1-diphosphate + L-Glutamine => 5-Phosphoribosylamine. 5-Phosphoribosylamine + Diphosphate + L-Glutamate <=> L-Glutamine + 5-Phospho-alpha-D-ribose 1-diphosphate + H2O (R01072, EC 2.4.2.14). Catalysed by amidophosphoribosyltransferase: CIW82_06180.
Step 2: 5-Phosphoribosylamine => 5'-Phosphoribosylglycinamide. ATP + 5-Phosphoribosylamine + Glycine <=> ADP + Orthophosphate + 5'-Phosphoribosylglycinamide (R04144, EC 6.3.4.13). Catalysed by phosphoribosylamine---glycine ligase: CIW82_04315.
Step 3: 5'-Phosphoribosylglycinamide => 5'-Phosphoribosyl-N-formylglycinamide. 10-Formyltetrahydrofolate + 5'-Phosphoribosylglycinamide <=> Tetrahydrofolate + 5'-Phosphoribosyl-N-formylglycinamide (R04325, EC 2.1.2.2). Catalysed by phosphoribosylglycinamide formyltransferase 1: CIW82_11025.
Step 4: 5'-Phosphoribosyl-N-formylglycinamide => 2-(Formamido)-N1-(5'-phosphoribosyl)acetamidine. ATP + 5'-Phosphoribosyl-N-formylglycinamide + L-Glutamine + H2O <=> ADP + Orthophosphate + 2-(Formamido)-N1-(5'-phosphoribosyl)acetamidine + L-Glutamate (R04463, EC 6.3.5.3). Catalysed by phosphoribosylformylglycinamidine synthase subunit PurS: CIW82_12920; phosphoribosylformylglycinamidine synthase subunit PurQ / glutaminase: CIW82_12910; phosphoribosylformylglycinamidine synthase subunit PurL: CIW82_12905.
Step 5: 2-(Formamido)-N1-(5'-phosphoribosyl)acetamidine => Aminoimidazole ribotide. ATP + 2-(Formamido)-N1-(5'-phosphoribosyl)acetamidine <=> ADP + Orthophosphate + Aminoimidazole ribotide (R04208, EC 6.3.3.1). Catalysed by phosphoribosylformylglycinamidine cyclo-ligase: CIW82_11030.
Step 6: Aminoimidazole ribotide => 5-Carboxyamino-1-(5-phospho-D-ribosyl)imidazole. ATP + Aminoimidazole ribotide + HCO3- <=> ADP + Orthophosphate + 5-Carboxyamino-1-(5-phospho-D-ribosyl)imidazole (R07404, EC 6.3.4.18). Catalysed by 5-(carboxyamino)imidazole ribonucleotide synthase: CIW82_11990.
Step 7: 5-Carboxyamino-1-(5-phospho-D-ribosyl)imidazole <=> 1-(5-Phospho-D-ribosyl)-5-amino-4-imidazolecarboxylate (R07405, EC 5.4.99.18). Catalysed by 5-(carboxyamino)imidazole ribonucleotide mutase: purE (CIW82_11995).
Step 8: 1-(5-Phospho-D-ribosyl)-5-amino-4-imidazolecarboxylate <=> 1-(5'-Phosphoribosyl)-5-amino-4-(N-succinocarboxamide)-imidazole. ATP + 1-(5-Phospho-D-ribosyl)-5-amino-4-imidazolecarboxylate + L-Aspartate <=> ADP + Orthophosphate + 1-(5'-Phosphoribosyl)-5-amino-4-(N-succinocarboxamide)-imidazole (R04591, EC 6.3.2.6). Catalysed by phosphoribosylaminoimidazole-succinocarboxamide synthase: CIW82_12925.
Step 9: 1-(5'-Phosphoribosyl)-5-amino-4-(N-succinocarboxamide)-imidazole <=> 1-(5'-Phosphoribosyl)-5-amino-4-imidazolecarboxamide. 1-(5'-Phosphoribosyl)-5-amino-4-(N-succinocarboxamide)-imidazole <=> Fumarate + 1-(5'-Phosphoribosyl)-5-amino-4-imidazolecarboxamide (R04559, EC 4.3.2.2). Catalysed by adenylosuccinate lyase: CIW82_12930.
Step 10: 1-(5'-Phosphoribosyl)-5-amino-4-imidazolecarboxamide => 1-(5'-Phosphoribosyl)-5-formamido-4-imidazolecarboxamide. 10-Formyltetrahydrofolate + 1-(5'-Phosphoribosyl)-5-amino-4-imidazolecarboxamide <=> Tetrahydrofolate + 1-(5'-Phosphoribosyl)-5-formamido-4-imidazolecarboxamide (R04560, EC 2.1.2.3). Catalysed by phosphoribosylaminoimidazolecarboxamide formyltransferase / IMP cyclohydrolase: CIW82_02580.
Step 11: 1-(5'-Phosphoribosyl)-5-formamido-4-imidazolecarboxamide <=> IMP. IMP + H2O <=> 1-(5'-Phosphoribosyl)-5-formamido-4-imidazolecarboxamide (R01127, EC 3.5.4.10). Catalysed by phosphoribosylaminoimidazolecarboxamide formyltransferase / IMP cyclohydrolase: CIW82_02580.

[Guanine ribonucleotide biosynthesis, IMP => GDP,GTP (module M00050, complete in this genome)]
Step 1: IMP => Xanthosine 5'-phosphate. IMP + NAD+ + H2O <=> Xanthosine 5'-phosphate + NADH + H+ (R01130, EC 1.1.1.205). Catalysed by IMP dehydrogenase: CIW82_13645.
Step 2: Xanthosine 5'-phosphate => GMP. ATP + Xanthosine 5'-phosphate + Ammonia <=> AMP + Diphosphate + GMP (R01230, EC 6.3.5.2). Catalysed by GMP synthase (glutamine-hydrolysing): CIW82_17770. Alternatively: ATP + Xanthosine 5'-phosphate + L-Glutamine + H2O <=> AMP + Diphosphate + GMP + L-Glutamate (R01231, EC 6.3.5.2). Catalysed by GMP synthase (glutamine-hydrolysing): CIW82_17770.
Step 3: GMP <=> GDP. ATP + GMP <=> ADP + GDP (R00332, EC 2.7.4.8). Catalysed by guanylate kinase: CIW82_16865.
Step 4: GDP <=> GTP. ATP + GDP <=> ADP + GTP (R00330, EC 2.7.4.6). Catalysed by nucleoside-diphosphate kinase: CIW82_08890.

[Adenine ribonucleotide biosynthesis, IMP => ADP,ATP (module M00049, complete in this genome)]
Step 1: IMP => N6-(1,2-Dicarboxyethyl)-AMP. GTP + IMP + L-Aspartate <=> GDP + Orthophosphate + N6-(1,2-Dicarboxyethyl)-AMP (R01135, EC 6.3.4.4). Catalysed by adenylosuccinate synthase: CIW82_02480.
Step 2: N6-(1,2-Dicarboxyethyl)-AMP => AMP. N6-(1,2-Dicarboxyethyl)-AMP <=> Fumarate + AMP (R01083, EC 4.3.2.2). Catalysed by adenylosuccinate lyase: CIW82_12930.
Step 3: AMP <=> ADP. ATP + AMP <=> 2 ADP (R00127, EC 2.7.4.3). Catalysed by adenylate kinase: CIW82_11435.
Step 4: ADP <=> ATP. ATP + NDP <=> ADP + Nucleoside triphosphate (R00331, EC 2.7.4.6). Catalysed by nucleoside-diphosphate kinase: CIW82_08890.

[Deoxyribonucleotide biosynthesis, ADP/GDP/CDP/UDP => dATP/dGTP/dCTP/dUTP (module M00053, complete in this genome)]
Step 1: ADP => dADP. dADP + Thioredoxin disulfide + H2O <=> Thioredoxin + ADP (R02017, EC 1.17.4.1). Catalysed by ribonucleoside-diphosphate reductase alpha chain: CIW82_01405, CIW82_12125; ribonucleoside-diphosphate reductase beta chain: CIW82_12130.
Step 2: dADP <=> dATP. ATP + dADP <=> ADP + dATP (R01137, EC 2.7.4.6). Catalysed by nucleoside-diphosphate kinase: CIW82_08890.
Step 3: New starting compound: GDP => dGDP. dGDP + Thioredoxin disulfide + H2O <=> GDP + Thioredoxin (R02019, EC 1.17.4.1). Catalysed by ribonucleoside-diphosphate reductase alpha chain: CIW82_01405, CIW82_12125; ribonucleoside-diphosphate reductase beta chain: CIW82_12130.
Step 4: dGDP <=> dGTP. ATP + dGDP <=> ADP + dGTP (R01857, EC 2.7.4.6). Catalysed by nucleoside-diphosphate kinase: CIW82_08890.
Step 5: New starting compound: CDP => dCDP. dCDP + Thioredoxin disulfide + H2O <=> Thioredoxin + CDP (R02024, EC 1.17.4.1). Catalysed by ribonucleoside-diphosphate reductase alpha chain: CIW82_01405, CIW82_12125; ribonucleoside-diphosphate reductase beta chain: CIW82_12130.
Step 6: dCDP => dCTP. ATP + dCDP <=> ADP + dCTP (R02326, EC 2.7.4.6). Catalysed by nucleoside-diphosphate kinase: CIW82_08890.
Step 7: New starting compound: UDP => dUDP. dUDP + Thioredoxin disulfide + H2O <=> Thioredoxin + UDP (R02018, EC 1.17.4.1). Catalysed by ribonucleoside-diphosphate reductase alpha chain: CIW82_01405, CIW82_12125; ribonucleoside-diphosphate reductase beta chain: CIW82_12130.
Step 8: dUDP => dUTP. ATP + dUDP <=> ADP + dUTP (R02331, EC 2.7.4.6). Catalysed by nucleoside-diphosphate kinase: CIW82_08890.

[Purine degradation, xanthine => urea (module M00546, partly present)]
Step 1: Xanthine => Urate. Xanthine + NAD+ + H2O <=> Urate + NADH + H+ (R02103, EC 1.17.1.4). Catalysed by xanthine dehydrogenase small subunit: xdhA (CIW82_13720); xanthine dehydrogenase large subunit: xdhB (CIW82_13715).
Step 2: Urate => 5-Hydroxyisourate. Urate + NADH + H+ + Oxygen <=> 5-Hydroxyisourate + NAD+ + H2O (R09514, EC 1.14.13.113). Catalysed by FAD-dependent urate hydroxylase: CIW82_13750.
Step 3: 5-Hydroxyisourate => 5-Hydroxy-2-oxo-4-ureido-2,5-dihydro-1H-imidazole-5-carboxylate. 5-Hydroxyisourate + H2O <=> 5-Hydroxy-2-oxo-4-ureido-2,5-dihydro-1H-imidazole-5-carboxylate (R06601, EC 3.5.2.17). Catalysed by 5-hydroxyisourate hydrolase: uraH (CIW82_13735).
Step 4: 5-Hydroxy-2-oxo-4-ureido-2,5-dihydro-1H-imidazole-5-carboxylate => (S)-Allantoin. 5-Hydroxy-2-oxo-4-ureido-2,5-dihydro-1H-imidazole-5-carboxylate <=> (S)-Allantoin + CO2 (R06604, EC 4.1.1.97). Catalysed by 2-oxo-4-hydroxy-4-carboxy-5-ureidoimidazoline decarboxylase: uraD (CIW82_09220), uraD (CIW82_13740).
Step 5: (S)-Allantoin <=> Allantoate. (S)-Allantoin + H2O <=> Allantoate (R02425, EC 3.5.2.5). Catalysed by allantoinase: CIW82_13745.
Step 6: Allantoate <=> Urea. Reaction R02422. No gene is listed for this step.

[Adenine ribonucleotide degradation, AMP => Urate (module M00958, partly present)]
Step 1: AMP => IMP. Reaction R00181. No gene is listed for this step.
Step 2: IMP => Inosine. Reaction R01126. No gene is listed for this step.
Step 3: From the substrate of step 1: AMP => Adenosine. Reaction R00183. No gene is listed for this step.
Step 4: Adenosine => Inosine. Adenosine + H2O <=> Inosine + Ammonia (R01560, EC 3.5.4.4). Catalysed by adenosine deaminase: CIW82_01065; purine-nucleoside/S-methyl-5'-thioadenosine phosphorylase / adenosine deaminase: CIW82_17845.
Step 5: Inosine <=> Hypoxanthine. Inosine + Orthophosphate <=> Hypoxanthine + alpha-D-Ribose 1-phosphate (R01863, EC 2.4.2.1). Catalysed by purine-nucleoside/S-methyl-5'-thioadenosine phosphorylase / adenosine deaminase: CIW82_17845.
Step 6: Hypoxanthine => Xanthine. Hypoxanthine + NAD+ + H2O <=> Xanthine + NADH + H+ (R01768, EC 1.17.1.4). Catalysed by xanthine dehydrogenase small subunit: xdhA; xanthine dehydrogenase large subunit: xdhB.
Step 7: Xanthine => Urate. Reaction R02103 (xdhA, xdhB), as in step 1 of module M00546.

[Guanine ribonucleotide degradation, GMP => Urate (module M00959, partly present)]
Step 1: GMP => Guanosine. Reaction R01227. No gene is listed for this step.
Step 2: Guanosine <=> Guanine. Guanosine + Orthophosphate <=> Guanine + alpha-D-Ribose 1-phosphate (R02147, EC 2.4.2.1). Catalysed by purine-nucleoside/S-methyl-5'-thioadenosine phosphorylase / adenosine deaminase: CIW82_17845.
Step 3: Guanine => Xanthine. Guanine + H2O <=> Xanthine + Ammonia (R01676, EC 3.5.4.3). Catalysed by guanine deaminase: guaD (CIW82_11080).
Step 4: Xanthine => Urate. Reaction R02103 (xdhA, xdhB), as in step 1 of module M00546.

[Further reactions]
  D-Ribose 5-phosphate => 5-Phospho-alpha-D-ribose 1-diphosphate. ATP + D-Ribose 5-phosphate <=> AMP + 5-Phospho-alpha-D-ribose 1-diphosphate (R01049, EC 2.7.6.1). Catalysed by ribose-phosphate pyrophosphokinase: CIW82_02025.
  1-(5'-Phosphoribosyl)-5-amino-4-imidazolecarboxamide <=> 5-Amino-4-imidazolecarboxyamide. 1-(5'-Phosphoribosyl)-5-amino-4-imidazolecarboxamide + Diphosphate <=> 5-Amino-4-imidazolecarboxyamide + 5-Phospho-alpha-D-ribose 1-diphosphate (R04378, EC 2.4.2.7). Catalysed by adenine phosphoribosyltransferase: CIW82_04715.
  AMP => Adenine. AMP + H2O <=> Adenine + D-Ribose 5-phosphate (R00182, EC 3.2.2.4). Catalysed by AMP nucleosidase: CIW82_17575.
  Adenine => Hypoxanthine. Adenine + H2O <=> Hypoxanthine + Ammonia (R01244, EC 3.5.4.2). Catalysed by adenine deaminase: ade (CIW82_09990).
  dAMP <=> dADP. ATP + dAMP <=> ADP + dADP (R01547, EC 2.7.4.3). Catalysed by adenylate kinase: CIW82_11435.
  Deoxyadenosine => Deoxyinosine. Deoxyadenosine + H2O <=> Deoxyinosine + Ammonia (R02556, EC 3.5.4.4). Catalysed by adenosine deaminase: CIW82_01065.
  AMP <=> Adenine. AMP + Diphosphate <=> Adenine + 5-Phospho-alpha-D-ribose 1-diphosphate (R00190, EC 2.4.2.7). Catalysed by adenine phosphoribosyltransferase: CIW82_04715.
  Adenosine <=> Adenine. Adenosine + Orthophosphate <=> Adenine + alpha-D-Ribose 1-phosphate (R01561, EC 2.4.2.1). Catalysed by purine-nucleoside/S-methyl-5'-thioadenosine phosphorylase / adenosine deaminase: CIW82_17845.
  Xanthine => Xanthosine 5'-phosphate. Xanthosine 5'-phosphate + Diphosphate <=> Xanthine + 5-Phospho-alpha-D-ribose 1-diphosphate (R02142, EC 2.4.2.22). Catalysed by xanthine phosphoribosyltransferase: CIW82_10360.
  (S)-Allantoin <=> (R)(-)-Allantoin (R03925, EC 5.1.99.3). Catalysed by allantoin racemase: CIW82_13940.
  Allantoate => (S)-Ureidoglycine. Allantoate + H2O <=> (S)-Ureidoglycine + Ammonia + CO2 (R02423, EC 3.5.3.9). Catalysed by allantoate deiminase: CIW82_13780.
  Oxamate => Oxalate + Ammonia. Oxamate + H2O <=> Oxalate + Ammonia (R11617, EC 3.5.1.126). Catalysed by oxamate amidohydrolase: CIW82_13760.
  (S)-Ureidoglycine => Glycine + Oxalureate. (S)-Ureidoglycine + Glyoxylate <=> Glycine + Oxalureate (R10908, EC 2.6.1.112). Catalysed by (S)-ureidoglycine---glyoxylate transaminase: CIW82_13775.
  ATP => AMP. ATP + H2O <=> AMP + Diphosphate (R00087, EC 3.6.1.9). Catalysed by nucleoside triphosphate diphosphatase: CIW82_02405.
  ATP => 3',5'-Cyclic AMP. ATP <=> 3',5'-Cyclic AMP + Diphosphate (R00089, EC 4.6.1.1). Catalysed by adenylate cyclase: CIW82_11055.
  Guanine => GMP. GMP + Diphosphate <=> Guanine + 5-Phospho-alpha-D-ribose 1-diphosphate (R01229, EC 2.4.2.22). Catalysed by xanthine phosphoribosyltransferase: CIW82_10360.
  dGTP => dGMP. dGTP + H2O <=> dGMP + Diphosphate (R01855, EC 3.6.1.-). Catalysed by XTP/dITP diphosphohydrolase: rdgB (CIW82_04575).
  dGMP <=> dGDP. ATP + dGMP <=> ADP + dGDP (R02090, EC 2.7.4.8). Catalysed by guanylate kinase: CIW82_16865.
  N6-Succino-2-amino-2'-deoxyadenylate => dZMP. N6-Succino-2-amino-2'-deoxyadenylate <=> dZMP + Fumarate (R12851, EC 4.3.2.2). Catalysed by adenylosuccinate lyase: CIW82_12930.
  dZMP => dZDP. dZMP + ATP <=> dZDP + ADP (R12852, EC 2.7.4.8). Catalysed by guanylate kinase: CIW82_16865.
  dZDP => dZTP. dZDP + ATP <=> dZTP + ADP (R12853, EC 2.7.4.6). Catalysed by nucleoside-diphosphate kinase: CIW82_08890.
  dGTP => Deoxyguanosine. dGTP + H2O <=> Deoxyguanosine + Triphosphate (R01856, EC 3.1.5.1). Catalysed by dGTPase: CIW82_06470.
  GTP => GMP. GTP + H2O <=> GMP + Diphosphate (R00426, EC 3.6.1.9). Catalysed by nucleoside triphosphate diphosphatase: CIW82_02405.
  GTP => Guanosine 3'-diphosphate 5'-triphosphate. ATP + GTP <=> AMP + Guanosine 3'-diphosphate 5'-triphosphate (R00429, EC 2.7.6.5). Catalysed by GTP diphosphokinase / guanosine-3',5'-bis(diphosphate) 3'-diphosphatase: CIW82_17165.
  Guanosine 3'-diphosphate 5'-triphosphate <=> Guanosine 3',5'-bis(diphosphate). Guanosine 3'-diphosphate 5'-triphosphate + H2O <=> Guanosine 3',5'-bis(diphosphate) + Orthophosphate (R03409, EC 3.6.1.11, 3.6.1.40). Catalysed by exopolyphosphatase / guanosine-5'-triphosphate,3'-diphosphate pyrophosphatase: CIW82_11050, CIW82_14555.
  Guanosine 3',5'-bis(diphosphate) <=> GDP. Guanosine 3',5'-bis(diphosphate) + H2O <=> GDP + Diphosphate (R00336, EC 3.1.7.2). Catalysed by GTP diphosphokinase / guanosine-3',5'-bis(diphosphate) 3'-diphosphatase: CIW82_17165.
  GTP => 3',5'-Cyclic GMP. GTP <=> 3',5'-Cyclic GMP + Diphosphate (R00434, EC 4.6.1.1). Catalysed by adenylate cyclase: CIW82_11055.
  IDP <=> ITP. ATP + IDP <=> ADP + ITP (R00722, EC 2.7.4.6). Catalysed by nucleoside-diphosphate kinase: CIW82_08890.
  ITP => IMP. ITP + H2O <=> IMP + Diphosphate (R00720, EC 3.6.1.66). Catalysed by XTP/dITP diphosphohydrolase: rdgB; nucleoside triphosphate diphosphatase: CIW82_02405.
  XTP => Xanthosine 5'-phosphate. XTP + H2O <=> Xanthosine 5'-phosphate + Diphosphate (R02720, EC 3.6.1.66). Catalysed by XTP/dITP diphosphohydrolase: rdgB.
  dIDP <=> dITP. ATP + dIDP <=> ADP + dITP (R03530, EC 2.7.4.6). Catalysed by nucleoside-diphosphate kinase: CIW82_08890.
  dITP => 2'-Deoxyinosine 5'-phosphate. dITP + H2O <=> 2'-Deoxyinosine 5'-phosphate + Diphosphate (R03531, EC 3.6.1.66). Catalysed by XTP/dITP diphosphohydrolase: rdgB.
  2',3'-Cyclic AMP => 3'-AMP. 2',3'-Cyclic AMP + H2O <=> 3'-AMP (R03537, EC 3.1.4.16). Catalysed by 2',3'-cyclic-nucleotide 2'-phosphodiesterase: CIW82_01290.
  2',3'-Cyclic GMP => Guanosine 3'-phosphate. 2',3'-Cyclic GMP + H2O <=> Guanosine 3'-phosphate (R05135, EC 3.1.4.16). Catalysed by 2',3'-cyclic-nucleotide 2'-phosphodiesterase: CIW82_01290.
  Sulfate => Adenylyl sulfate. ATP + Sulfate <=> Diphosphate + Adenylyl sulfate (R00529, EC 2.7.7.4). Catalysed by bifunctional enzyme CysN/CysC: cysC (CIW82_12700); sulfate adenylyltransferase subunit 2: CIW82_12695.
  Adenylyl sulfate => 3'-Phosphoadenylyl sulfate. ATP + Adenylyl sulfate <=> ADP + 3'-Phosphoadenylyl sulfate (R00509, EC 2.7.1.25). Catalysed by bifunctional enzyme CysN/CysC: cysC.

[Modules complete in this genome]
  De novo purine biosynthesis, PRPP + glutamine => IMP (M00048)
  Adenine ribonucleotide biosynthesis, IMP => ADP,ATP (M00049)
  Guanine ribonucleotide biosynthesis, IMP => GDP,GTP (M00050)
  Deoxyribonucleotide biosynthesis, ADP/GDP/CDP/UDP => dATP/dGTP/dCTP/dUTP (M00053)
  PRPP biosynthesis, ribose-5P => PRPP (M00005)
